Heme O biosynthesis in Microbacterium enclense

Class: Porphyrin-containing compound metabolism. Proteins placed by automatic annotation (unreviewed entries).

Sub-pathway: heme O from protoheme
Step 1 of 1: heme o synthase (EC 2.5.1.141). Genes: ctaB (SAMN05216418_2987, A0A1G6PH49)
  heme b + (2E,6E)-farnesyl diphosphate + H2O = Fe(II)-heme o + diphosphate [RHEA:28070]
